Pathway: Vitamin B6 metabolism - Sphaerochaeta associata
KEGG pathway sass00750
Organism: Sphaerochaeta associata (Prokaryotes > Bacteria > Spirochaetota > Sphaerochaeta)
Derived from the reference map by orthology, which does not show that the pathway is active here.
Class: Metabolism > Metabolism of cofactors and vitamins

[Reactions]
- 2-Oxo-3-hydroxy-4-phosphobutanoate <=> O-Phospho-4-hydroxy-L-threonine. O-Phospho-4-hydroxy-L-threonine + 2-Oxoglutarate <=> 2-Oxo-3-hydroxy-4-phosphobutanoate + L-Glutamate (R05085, EC 2.6.1.52). Catalysed by phosphoserine aminotransferase: serC (MUG09_09215).
- O-Phospho-4-hydroxy-L-threonine => 2-Amino-3-oxo-4-phosphonooxybutyrate. O-Phospho-4-hydroxy-L-threonine + NAD+ <=> 2-Amino-3-oxo-4-phosphonooxybutyrate + NADH + H+ (R05681, EC 1.1.1.262). Catalysed by 4-hydroxythreonine-4-phosphate dehydrogenase: MUG09_15925.
- 2-Amino-3-oxo-4-phosphonooxybutyrate => 3-Amino-2-oxopropyl phosphate. 2-Amino-3-oxo-4-phosphonooxybutyrate <=> 3-Amino-2-oxopropyl phosphate + CO2 (R07406, EC 1.1.1.262). Catalysed by 4-hydroxythreonine-4-phosphate dehydrogenase: MUG09_15925.
- O-Phospho-4-hydroxy-L-threonine => 4-Hydroxy-L-threonine. O-Phospho-4-hydroxy-L-threonine + H2O <=> 4-Hydroxy-L-threonine + Orthophosphate (R05086, EC 4.2.3.1). Catalysed by threonine synthase: thrC (MUG09_09560), MUG09_10070.
- Pyridoxal => Pyridoxal phosphate. ATP + Pyridoxal <=> ADP + Pyridoxal phosphate (R00174, EC 2.7.1.35). Catalysed by pyridoxine kinase: MUG09_11485.
- Pyridoxine => Pyridoxine phosphate. ATP + Pyridoxine <=> ADP + Pyridoxine phosphate (R01909, EC 2.7.1.35). Catalysed by pyridoxine kinase: MUG09_11485.
- Pyridoxamine => Pyridoxamine phosphate. ATP + Pyridoxamine <=> ADP + Pyridoxamine phosphate (R02493, EC 2.7.1.35). Catalysed by pyridoxine kinase: MUG09_11485.
